Organism: Christiangramia aestuarii. Proteins placed by automatic annotation (unreviewed entries).

Sub-pathway: adenosylcobalamin from cob(II)yrinate a,c-diamide
Step 2 of 7: corrinoid adenosyltransferase (EC 2.5.1.17). Genes: FLP08_04425 (A0A7K1LLW2)
  2 cob(II)alamin + reduced [electron-transfer flavoprotein] + 2 ATP = 2 adenosylcob(III)alamin + 2 triphosphate + oxidized [electron-transfer flavoprotein] + 3 H(+) [RHEA:28671]
  2 cob(II)yrinate a,c diamide + reduced [electron-transfer flavoprotein] + 2 ATP = 2 adenosylcob(III)yrinate a,c-diamide + 2 triphosphate + oxidized [electron-transfer flavoprotein] + 3 H(+) [RHEA:11528]

Pathway: adenosylcobalamin biosynthesis (cofactor biosynthesis) in Christiangramia aestuarii.
